Energy Metabolism in Oligella ureolytica DSM 18253
Subsystem of EMBL GEMs Oligella ureolytica DSM 18253, a genome-scale metabolic model of Oligella ureolytica DSM 18253. It holds 5 reactions and 2 genes.
The model file names no subsystems; reactions are grouped by the subsystem or pathway that their identifiers have in BiGG, VMH, KEGG or MetaCyc, so a group may be only a fragment of its pathway.

1. Quinon:iron(III) oxidoreductase (FERIRDe)
   2 Fe3+ [extracellular space] + Ubiquinol [cytosol] → 2 Fe2+ [extracellular space] + 2 H+ [extracellular space] + Ubiquinone [cytosol]

2. NADH dehydrogenase (NADHDH)
   3 H+ [cytosol] + Nicotinamide adenine dinucleotide - reduced [cytosol] + Ubiquinone [cytosol] → Nicotinamide adenine dinucleotide [cytosol] + 2 H+ [extracellular space] + Ubiquinol [cytosol]
   Genes: WP_018575605.1

3. Cytochrome-c oxidase (2 protons translocated) periplasm (CYOO2pp), EC 1.9.3.1
   4 H+ [cytosol] + 0.5 O2 [cytosol] + 2 Ferrocytochrome C [cytosol] → H2O [cytosol] + 2 H+ [periplasm] + 2 Ferricytochrome c [cytosol]

4. Cytochrome b Cytochrome c electron transfer (CYTBCYTC)
   Ferrocytochrome c C42H53FeN8O6S2 + Ferricytochrome c ⇌ Ferricytochrome b + Ferrocytochrome C  (cytosol)
   Genes: WP_018573269.1

5. Cytochrome b Menaquinone oxidoreductase (CYTBMQOR2pp)
   Menaquinol 8 [cytosol] + 2 Ferricytochrome b [cytosol] → Menaquinone 8 [cytosol] + 2 H+ [periplasm] + 2 Ferrocytochrome c C42H53FeN8O6S2 [cytosol]

Genes: WP_018573269.1, WP_018575605.1